# Efferocytosis - Falsihalocynthiibacter arcticus
KEGG pathway hat04148
Organism: Falsihalocynthiibacter arcticus (Prokaryotes > Bacteria > Alphaproteobacteria > Falsihalocynthiibacter)
Projected from a reference pathway through KEGG orthologs, so not all of it need apply to this organism.
Only part of this genome's gene assignments is listed here.
Class: Cellular Processes > Transport and catabolism

## Genes
RC74_17165: arginase [K01476; EC 3.5.3.1]
